Pathway: Nitrogen metabolism - Mannheimia granulomatis
KEGG pathway mgra00910
Organism: Mannheimia granulomatis (Prokaryotes > Bacteria > other Gammaproteobacteria > Mannheimia)
Projected from a reference pathway through KEGG orthologs, so not all of it need apply to this organism.
Only part of this genome's gene assignments is listed here.
Class: Metabolism > Energy metabolism

## Reactions
Nitrite => Ammonia. Ammonia + 2 H2O + 6 Ferricytochrome c <=> Nitrite + 6 Ferrocytochrome c + 6 H+ (R05712, EC 1.7.2.2). Catalysed by nitrite reductase (cytochrome c-552): A4G16_00230.
Carbamoyl phosphate => Carbamate. ATP + Carbamate <=> ADP + Carbamoyl phosphate (R01395, EC 2.7.2.2). Catalysed by carbamate kinase: A4G16_03115.
Ammonia => L-Glutamine. ATP + L-Glutamate + Ammonia <=> ADP + Orthophosphate + L-Glutamine (R00253, EC 6.3.1.2). Catalysed by glutamine synthetase: A4G16_10685.
L-Glutamate <=> Ammonia. L-Glutamate + NADP+ + H2O <=> 2-Oxoglutarate + Ammonia + NADPH + H+ (R00248, EC 1.4.1.4). Catalysed by glutamate dehydrogenase (NADP+): A4G16_04585.
